Peptidoglycan recycling in Vibrio galatheae

Class: Cell wall biogenesis. Proteins placed by automatic annotation (unreviewed entries).

Member: N-acetylglucosamine kinase (EC 2.7.1.59). Genes: nagK (TW81_17595, A0A0F4NHJ9)
  N-acetyl-D-glucosamine + ATP = N-acetyl-D-glucosamine 6-phosphate + ADP + H(+) [RHEA:17417]
Member: anhydro-N-acetylmuramic acid kinase (EC 2.7.1.170). Genes: anmK (TW81_08000, A0A0F4NLH7)
  1,6-anhydro-N-acetyl-beta-muramate + ATP + H2O = N-acetyl-D-muramate 6-phosphate + ADP + H(+) [RHEA:24952]
Member: N-acetylmuramic acid 6-phosphate etherase (EC 4.2.1.126). Genes: murQ (TW81_07995, A0A0F4NLI2)
  N-acetyl-D-muramate 6-phosphate + H2O = N-acetyl-D-glucosamine 6-phosphate + (R)-lactate [RHEA:26410]
Member: UDP-N-acetylmuramate L-alanyl-gamma-D-glutamyl-meso-2,6-diaminoheptanedioate ligase (EC 6.3.2.45). Genes: mpl (TW81_15155, A0A0F4NGQ6)
  UDP-N-acetyl-alpha-D-muramate + L-alanyl-gamma-D-glutamyl-meso-2,6-diaminopimelate + ATP = UDP-N-acetyl-alpha-D-muramoyl-L-alanyl-gamma-D-glutamyl-meso-2,6-diaminopimelate + ADP + phosphate + H(+) [RHEA:29563]
Other members. Genes: nagZ (TW81_08005, A0A0F4NKL9)
